Thiamine diphosphate biosynthesis in Flagellimonas olearia

Class: Cofactor biosynthesis. Proteins placed by automatic annotation (unreviewed entries).

Sub-pathway: thiamine diphosphate from thiamine phosphate
Step 1 of 1: thiamine-phosphate kinase (EC 2.7.4.16). Genes: thiL (DN53_11420, A0A444VNW1)
  thiamine phosphate + ATP = thiamine diphosphate + ADP [RHEA:15913]
